TCA cycle in Ruminiclostridium cellulolyticum H10

Genome GCF_000022065.1 (Clostridia); 7 of 16 orthologous groups present.

- GltA, Citrate synthase (COG0372; EC 2.3.3.16): CCEL_RS13005 (WP_015925986.1, 450 aa)
  oxaloacetate + acetyl-CoA + H2O = citrate + CoA + H(+)
- AcnA, Aconitase A (COG1048; EC 4.2.1.3): CCEL_RS10995 (WP_015925613.1, 642 aa)
  citrate = D-threo-isocitrate
- Icd, Isocitrate dehydrogenase (COG0538; EC 1.1.1.42): CCEL_RS13030 (WP_015925991.1, 402 aa)
  D-threo-isocitrate + NADP(+) = 2-oxoglutarate + CO2 + NADPH
- LeuB, Isocitrate dehydrogenase (COG0473; EC 1.1.1.42): CCEL_RS00645 (WP_012634582.1, 356 aa), CCEL_RS12985 (WP_015925982.1, 356 aa)
  D-threo-isocitrate + NADP(+) = 2-oxoglutarate + CO2 + NADPH
- TtdA, Fumarate hydratase class I, N-terminal domain (COG1951; EC 4.2.1.2): CCEL_RS12275 (WP_015925841.1, 280 aa)
  (S)-malate = fumarate + H2O
- FumA, Fumarate hydratase class I, C-terminal domain (COG1838; EC 4.2.1.2): CCEL_RS12270 (WP_015925840.1, 185 aa)
  (S)-malate = fumarate + H2O
- Mdh, Malate dehydrogenase (COG0039; EC 1.1.1.37): CCEL_RS00690 (WP_012634591.1, 310 aa), CCEL_RS12580 (WP_015925902.1, 316 aa)
  (S)-malate + NAD(+) = oxaloacetate + NADH + H(+)
Not found in this genome: AcnB (COG1049), IcdM (COG2838), SucA (COG0567), SucD (COG0074), SucC (COG0045), SdhA (COG1053), SdhB/FrdB (COG0479), FumC (COG0114), AllD (COG2055)
